A KEGG organism pathway
Organism: Streptantibioticus cattleyicolor NRRL 8057 = DSM 46488 (Prokaryotes > Bacteria > Actinomycetota > Streptantibioticus)
Derived from the reference map by orthology, which does not show that the pathway is active here.

## Reaction sequence 1
1. Pantothenate => D-4'-Phosphopantothenate. ATP + Pantothenate <=> ADP + D-4'-Phosphopantothenate (R03018, EC 2.7.1.33). Catalysed by type I pantothenate kinase: SCATT_36220; type III pantothenate kinase: SCATT_26080.
2. D-4'-Phosphopantothenate => (R)-4'-Phosphopantothenoyl-L-cysteine. CTP + D-4'-Phosphopantothenate + L-Cysteine <=> CMP + Diphosphate + (R)-4'-Phosphopantothenoyl-L-cysteine (R04231, EC 6.3.2.5). Catalysed by phosphopantothenoylcysteine decarboxylase / phosphopantothenate---cysteine ligase: SCATT_53450.
3. (R)-4'-Phosphopantothenoyl-L-cysteine => Pantetheine 4'-phosphate. (R)-4'-Phosphopantothenoyl-L-cysteine <=> Pantetheine 4'-phosphate + CO2 (R03269, EC 4.1.1.36). Catalysed by phosphopantothenoylcysteine decarboxylase / phosphopantothenate---cysteine ligase: SCATT_53450.
4. Pantetheine 4'-phosphate <=> Dephospho-CoA. ATP + Pantetheine 4'-phosphate <=> Diphosphate + Dephospho-CoA (R03035, EC 2.7.7.3). Catalysed by pantetheine-phosphate adenylyltransferase: SCATT_43930.
5. Dephospho-CoA => CoA. ATP + Dephospho-CoA <=> ADP + CoA (R00130, EC 2.7.1.24). Catalysed by dephospho-CoA kinase: SCATT_11200.

## Reaction sequence 2 (genes listed for only part of it)
1. L-Valine <=> 3-Methyl-2-oxobutanoic acid. L-Valine + 2-Oxoglutarate <=> 3-Methyl-2-oxobutanoic acid + L-Glutamate (R01214, EC 2.6.1.42). Catalysed by branched-chain amino acid aminotransferase: SCATT_26820, SCATT_43430, SCATT_52770.
2. 3-Methyl-2-oxobutanoic acid => 2-Dehydropantoate. 5,10-Methylenetetrahydrofolate + 3-Methyl-2-oxobutanoic acid + H2O <=> Tetrahydrofolate + 2-Dehydropantoate (R01226, EC 2.1.2.11). Catalysed by 3-methyl-2-oxobutanoate hydroxymethyltransferase: SCATT_13470.
3. 2-Dehydropantoate <=> (R)-Pantoate. Reaction R02472. No gene is listed for this step.
4. New starting compound: L-Aspartate => beta-Alanine. L-Aspartate <=> beta-Alanine + CO2 (R00489, EC 4.1.1.11). Catalysed by aspartate 1-decarboxylase: SCATT_p10810.
5. (R)-Pantoate + beta-Alanine => Pantothenate. ATP + (R)-Pantoate + beta-Alanine <=> AMP + Diphosphate + Pantothenate (R02473, EC 6.3.2.1). Catalysed by pantoate--beta-alanine ligase: SCATT_26120.

## Further reactions
3-Aminopropanal => beta-Alanine. 3-Aminopropanal + NAD+ + H2O <=> beta-Alanine + NADH + H+ (R00904, EC 1.2.1.3). Catalysed by aldehyde dehydrogenase (NAD+): SCATT_09150, SCATT_14190, SCATT_37930, SCATT_54090, SCATT_p02470, SCATT_p10990.
CoA + Apo-[acyl-carrier protein] => Acyl-carrier protein + Adenosine 3',5'-bisphosphate. CoA + Apo-[acyl-carrier protein] <=> Adenosine 3',5'-bisphosphate + Acyl-carrier protein (R01625, EC 2.7.8.7, 2.7.8.-). Catalysed by holo-[acyl-carrier protein] synthase: SCATT_36240, SCATT_42560, SCATT_42660; 4'-phosphopantetheinyl transferase: SCATT_35650.
Pyruvate => (S)-2-Acetolactate. (S)-2-Acetolactate + CO2 <=> 2 Pyruvate (R00226, EC 2.2.1.6). Catalysed by acetolactate synthase I/II/III large subunit: SCATT_02010, SCATT_43230; acetolactate synthase I/III small subunit: SCATT_43240.
(S)-2-Acetolactate => (R)-2,3-Dihydroxy-3-methylbutanoate. (R)-2,3-Dihydroxy-3-methylbutanoate + NADP+ <=> (S)-2-Acetolactate + NADPH + H+ (R04439, EC 1.1.1.86). Catalysed by ketol-acid reductoisomerase: SCATT_43260.
(R)-2,3-Dihydroxy-3-methylbutanoate => 3-Methyl-2-oxobutanoic acid. (R)-2,3-Dihydroxy-3-methylbutanoate <=> 3-Methyl-2-oxobutanoic acid + H2O (R04441, EC 4.2.1.9). Catalysed by dihydroxy-acid dehydratase: SCATT_25870.
5,6-Dihydrouracil => 3-Ureidopropionate. 5,6-Dihydrouracil + H2O <=> 3-Ureidopropionate (R02269, EC 3.5.2.2). Catalysed by dihydropyrimidinase: SCATT_48380.
3-Ureidopropionate => beta-Alanine. 3-Ureidopropionate + H2O <=> beta-Alanine + CO2 + Ammonia (R00905, EC 3.5.1.6). Catalysed by beta-ureidopropionase: SCATT_48360; beta-ureidopropionase / N-carbamoyl-L-amino-acid hydrolase: SCATT_20700.
Pantetheine => Pantetheine 4'-phosphate. ATP + Pantetheine <=> ADP + Pantetheine 4'-phosphate (R02971, EC 2.7.1.33). Catalysed by type I pantothenate kinase: SCATT_36220; type III pantothenate kinase: SCATT_26080.
N-((R)-Pantothenoyl)-L-cysteine => (R)-4'-Phosphopantothenoyl-L-cysteine. ATP + N-((R)-Pantothenoyl)-L-cysteine <=> ADP + (R)-4'-Phosphopantothenoyl-L-cysteine (R04391, EC 2.7.1.33). Catalysed by type I pantothenate kinase: SCATT_36220; type III pantothenate kinase: SCATT_26080.

## Compounds on the reference map, across all species
CoA; Pyruvate; L-Aspartate; Adenosine 3',5'-bisphosphate; L-Cysteine; beta-Alanine; Uracil; 3-Methyl-2-oxobutanoic acid; L-Valine; Acyl-carrier protein; 5,6-Dihydrouracil; (R)-Pantoate; Spermine; Pantetheine; Pantothenate; Dephospho-CoA; 2-Dehydropantoate; (R)-4-Dehydropantoate; (R)-3,3-Dimethylmalate; Pantetheine 4'-phosphate; 3-Ureidopropionate; D-4'-Phosphopantothenate; Apo-[acyl-carrier protein]; N-((R)-Pantothenoyl)-L-cysteine; (R)-2,3-Dihydroxy-3-methylbutanoate; (R)-4'-Phosphopantothenoyl-L-cysteine; 3-Aminopropanal; Pantothenol; (S)-2-Acetolactate; (R)-4-Phosphopantoate

This pathway is Pantothenate and CoA biosynthesis - Streptantibioticus cattleyicolor NRRL 8057 = DSM 46488.
KEGG pathway scy00770
Class: Metabolism > Metabolism of cofactors and vitamins

## Modules complete in this genome
Valine/isoleucine biosynthesis, pyruvate => valine / 2-oxobutanoate => isoleucine (M00019)
Coenzyme A biosynthesis, pantothenate => CoA (M00120)

## Related pathways
Glycolysis / Gluconeogenesis; Pyrimidine metabolism; Alanine, aspartate and glutamate metabolism; Cysteine and methionine metabolism; Arginine and proline metabolism; beta-Alanine metabolism; Propanoate metabolism
